D-alanine biosynthesis in Brumicola nitratireducens FR1064

Class: Amino-acid biosynthesis. Proteins placed by automatic annotation (unreviewed entries).

Sub-pathway: D-alanine from L-alanine
Step 1 of 1: alanine racemase (EC 5.1.1.1). Genes: GNIT_0637 (G4QEM7)
  L-alanine = D-alanine [RHEA:20249]
